Organism: Jiella endophytica. Proteins placed by automatic annotation (unreviewed entries).

Other members. Genes: E3C22_22725 (A0A4Y8R9V4)

Pathway: nitrate reduction (assimilation) (nitrogen metabolism) in Jiella endophytica.
